UDP-N-acetyl-alpha-D-glucosamine biosynthesis in Actinomadura luteofluorescens

Class: Nucleotide-sugar biosynthesis. Proteins placed by automatic annotation (unreviewed entries).

Sub-pathway: UDP-N-acetyl-alpha-D-glucosamine from N-acetyl-alpha-D-glucosamine 1-phosphate
Step 1 of 1: UDP-N-acetylglucosamine diphosphorylase (EC 2.7.7.23); glucosamine-1-phosphate N-acetyltransferase (EC 2.3.1.157). Genes: glmU (BJY14_002806, A0A7Y9JFP7)
  N-acetyl-alpha-D-glucosamine 1-phosphate + UTP + H(+) = UDP-N-acetyl-alpha-D-glucosamine + diphosphate [RHEA:13509]
  alpha-D-glucosamine 1-phosphate + acetyl-CoA = N-acetyl-alpha-D-glucosamine 1-phosphate + CoA + H(+) [RHEA:13725]
